Pentose and glucuronate interconversions in unclassified Muribaculaceae (metagenomic species pangenome msp_1560)
Subsystem of Gut microbiome atlas model msp_1560, a genome-scale metabolic model of unclassified Muribaculaceae (metagenomic species pangenome msp_1560). It holds 18 reactions.
The model file names no subsystems; reactions are grouped by the subsystem or pathway that their identifiers have in BiGG, VMH, KEGG or MetaCyc, so a group may be only a fragment of its pathway.

1. UDPglucose:NAD+ oxidoreductase, EC 1.1.1.22
   H2O + 2 NAD + UDP-glucose -> 2 NADH + 3 H+ + UDPglucuronate  (cytosol)

2. D-Xylose ketol-isomerase, EC 5.3.1.5
   Xylose <-> D-Lyxulose  (cytosol)

3. ATP:D-xylulose 5-phosphotransferase, EC 2.7.1.17
   ATP + D-Lyxulose -> ADP + D-Xylulose5-phosphate  (cytosol)

4. L-ribulose-5-phosphate 4-epimerase, EC 5.1.3.4
   L-ribulose-5-phosphate <-> D-Xylulose5-phosphate  (cytosol)

5. Xylitol:NAD+ 2-oxidoreductase (D-xylulose-forming), EC 1.1.1.9
   NADH + H+ + D-Lyxulose -> NAD + Xylitol  (cytosol)

6. ATP:D-ribulose 5-phosphotransferase, EC 2.7.1.16, 2.7.1.47
   ATP + D-Ribulose -> ADP + D-Ribulose5-phosphate  (cytosol)

7. D-Altronate hydro-lyase, EC 4.2.1.7
   D-Altronate -> H2O + 2-keto-3-deoxygluconate  (cytosol)

8. L-Arabinose ketol-isomerase, EC 5.3.1.4
   L-Arabinose <-> L-Ribulose  (cytosol)

9. ATP:L-ribulose 5-phosphotransferase, EC 2.7.1.16
   ATP + L-Ribulose -> ADP + L-ribulose-5-phosphate  (cytosol)

10. ATP:L-rhamnulose 1-phosphotransferase, EC 2.7.1.5
   ATP + L-Lyxulose <-> ADP + L-Xylulose 1-phosphate  (cytosol)

11. L-Xylulose 1-phosphate lactaldehyde-lyase, EC 4.1.2.19
   L-Xylulose 1-phosphate -> Glycerone-phosphate + Glycolaldehyde  (cytosol)

12. 5-Dehydro-4-deoxy-D-glucuronate ketol-isomerase, EC 5.3.1.17
   5-Dehydro-4-deoxy-D-glucuronate <-> 2,5-Diketo-3-deoxy-D-gluconate  (cytosol)

13. 2-Dehydro-3-deoxy-D-gluconate:NAD+ 5-oxidoreductase, EC 1.1.1.125, 1.1.1.127
   NADH + H+ + 2,5-Diketo-3-deoxy-D-gluconate -> NAD + 2-keto-3-deoxygluconate  (cytosol)

14. D-mannonate hydro-lyase, EC 4.2.1.8
   D-Mannonate -> H2O + 2-keto-3-deoxygluconate  (cytosol)

15. rxn05122, EC 3.2.1.67
   H2O + Digalacturonate -> 2 D-Galacturonate  (cytosol)

16. D-Galacturonate ketol-isomerase, EC 5.3.1.12
   D-Galacturonate <-> D-Tagaturonate  (cytosol)

17. beta-D-Glucuronoside glucuronosohydrolase, EC 3.2.1.31
   H2O + Glucuronide -> Alcohol + Glucuronate  (cytosol)

18. D-Glucuronate ketol-isomerase, EC 5.3.1.12
   Glucuronate <-> D-Fructuronate  (cytosol)